Fatty acids biosynthesis in Leptospirillum ferriphilum ML-04

Genome GCF_000299235.1 (Other_Bacteria); 12 of 15 orthologous groups present.

- AccA, Acetyl-CoA carboxylase alpha subunit (COG0825; EC 6.4.1.2): LFML04_RS06580 (WP_014961092.1, 296 aa)
  hydrogencarbonate + acetyl-CoA + ATP = malonyl-CoA + ADP + phosphate + H(+)
- AccB, Biotin carboxyl carrier protein (COG0511): LFML04_RS07355 (WP_014961241.1, 156 aa)
- AccD, Acetyl-CoA carboxylase beta subunit (COG0777; EC 6.4.1.2): LFML04_RS09450 (WP_050995677.1, 285 aa)
  hydrogencarbonate + acetyl-CoA + ATP = malonyl-CoA + ADP + phosphate + H(+)
- FabD, Malonyl CoA-acyl carrier protein transacylase (COG0331; EC 2.3.1.39): LFML04_RS10380 (WP_014961831.1, 314 aa)
  holo-[ACP] + malonyl-CoA = malonyl-[ACP] + CoA
- FabH, 3-oxoacyl-[acyl-carrier-protein] synthase III (COG0332; EC 2.3.1.41;EC 2.3.1.180): LFML04_RS00260 (WP_014959837.1, 329 aa), LFML04_RS10385 (WP_014961832.1, 341 aa)
  a fatty acyl-[ACP] + malonyl-[ACP] + H(+) = a 3-oxoacyl-[ACP] + holo-[ACP] + CO2; malonyl-[ACP] + acetyl-CoA + H(+) = 3-oxobutanoyl-[ACP] + CO2 + CoA
- FabG, 3-oxoacyl-[acyl-carrier-protein] reductase (COG1028; EC 1.1.1.100): LFML04_RS00950 (WP_014959963.1, 246 aa), LFML04_RS10375 (WP_023524793.1, 251 aa)
  a (3R)-hydroxyacyl-[ACP] + NADP(+) = a 3-oxoacyl-[ACP] + NADPH + H(+)
- FabA, 3-hydroxymyristoyl/3-hydroxydecanoyl-[acyl carrier protein] dehydratase (COG0764; EC 4.2.1.59): LFML04_RS05900 (WP_014960955.1, 164 aa)
  a (3R)-hydroxyacyl-[ACP] = a (2E)-enoyl-[ACP] + H2O
- FabI, Enoyl-[acyl-carrier-protein] reductase (COG0623; EC 1.3.1.9): LFML04_RS05190 (WP_014960812.1, 265 aa)
  a 2,3-saturated acyl-[ACP] + NAD(+) = a (2E)-enoyl-[ACP] + NADH + H(+)
- FabB, 3-oxoacyl-[acyl-carrier-protein] synthase (COG0304; EC 2.3.1.41): LFML04_RS10365 (WP_041772254.1, 419 aa)
  a fatty acyl-[ACP] + malonyl-[ACP] + H(+) = a 3-oxoacyl-[ACP] + holo-[ACP] + CO2
- FadB, 3-hydroxyacyl-CoA dehydrogenase (COG1250; EC 1.1.1.35): LFML04_RS07445 (WP_014961259.1, 378 aa)
  a (3S)-3-hydroxyacyl-CoA + NAD(+) = a 3-oxoacyl-CoA + NADH + H(+)
- CaiD, Enoyl-CoA hydratase/carnithine racemase (COG1024; EC 4.2.1.17;EC 4.2.1.149): LFML04_RS03650 (WP_014960497.1, 288 aa)
  (1) a 4-saturated-(3S)-3-hydroxyacyl-CoA = a (3E)-enoyl-CoA + H2O. (2) a (3S)-3-hydroxyacyl-CoA = a (2E)-enoyl-CoA + H2O; (R)-carnitinyl-CoA = crotonobetainyl-CoA + H2O
- AcpP, Acyl carrier protein (COG0236): LFML04_RS04885 (WP_014960752.1, 904 aa), LFML04_RS10370 (WP_014961829.1, 76 aa)
Not found in this genome: AccC (COG0439), PaaJ (COG0183), CaiA (COG1960)
